Organism: Anthoceros agrestis
Source: MapMan bin assignment (PLAZA 5.0)

Genes assigned to this bin (1):
- AagrBONN_evm.TU.Sc2ySwM_368.1030

MapMan bin: Protein modification > cysteine disulfide formation > chloroplast > protein disulfide isomerase (SCO2/CYO1)
Identifier: 18.12.2.3
Parent bin: Protein modification > cysteine disulfide formation > chloroplast
